AGORA2 Ethanoligenens harbinense YUAN 3: Nucleotide salvage pathway
Organism: Ethanoligenens harbinense YUAN 3
4 reactions and 4 genes.

1. Adenine Phosphoribosyltransferase, EC 2.4.2.7, 2.4.2.8
   Adenine + 5-Phospho-alpha-D-ribose 1-diphosphate => AMP + Diphosphate  (cytosol)
   Genes: ETHHA_RS10490

2. Guanine Phosphoribosyltransferase, EC 2.4.2.22, 2.4.2.7, 2.4.2.8
   Guanine + 5-Phospho-alpha-D-ribose 1-diphosphate => GMP + Diphosphate  (cytosol)
   Genes: ETHHA_RS11510

3. Hypoxanthine Phosphoribosyltransferase (Hypoxanthine), EC 2.4.2.8
   Hypoxanthine + 5-Phospho-alpha-D-ribose 1-diphosphate => IMP + Diphosphate  (cytosol)
   Genes: ETHHA_RS11510

4. uracil phosphoribosyltransferase, EC 2.4.2.9
   5-Phospho-alpha-D-ribose 1-diphosphate + uracil => Diphosphate + UMP  (cytosol)
   Genes: (ETHHA_RS08615 or ETHHA_RS00070) and ETHHA_RS00070

Genes: ETHHA_RS10490, ETHHA_RS11510, ETHHA_RS08615, ETHHA_RS00070